Carnitine biosynthesis in Candida tropicalis MYA-3404

Class: Amine and polyamine biosynthesis. Proteins placed by automatic annotation (unreviewed entries).

Member: trimethyllysine dioxygenase (EC 1.14.11.8). Genes: CTRG_05994 (C5MIV1)
  N(6),N(6),N(6)-trimethyl-L-lysine + 2-oxoglutarate + O2 = (3S)-3-hydroxy-N(6),N(6),N(6)-trimethyl-L-lysine + succinate + CO2 [RHEA:14181]
